AGORA2 Planococcus massiliensis DSM 28915: Methionine and cysteine metabolism
Organism: Planococcus massiliensis DSM 28915
24 reactions and 33 genes.
Reactions are grouped by the subsystem they have in other AGORA2 strains.

1. homoserine O-trans-acetylase, EC 2.3.1.31
   Acetyl-CoA + L-homoserine <-> O-Acetyl-L-homoserine + CoA  (cytoplasm)
   Genes: BN1080_RS03435 or BN1080_RS13425

2. O-acetylhomoserine (thiol)-lyase, EC 2.5.1.49
   O-Acetyl-L-homoserine + Hydrogen sulfide -> Acetate + H+ + L-homocysteine  (cytoplasm)
   Genes: BN1080_RS03430 or BN1080_RS05575

3. O-Acetyl-L-homoserine acetate-lyase, EC 2.5.1.49
   O-Acetyl-L-homoserine + Reduced thioredoxin + thiosulfate(2-) <-> Acetate + H+ + L-homocysteine + Sulfite + Oxidized thioredoxin  (cytoplasm)
   Genes: BN1080_RS05575 or BN1080_RS03430

4. cysteine synthase (Thiosulfate), EC 2.5.1.47
   O-Acetyl-L-serine + Reduced thioredoxin + thiosulfate(2-) <-> Acetate + L-cysteine + H+ + Sulfite + Oxidized thioredoxin  (cytoplasm)
   Genes: BN1080_RS00030

5. Cysteine Desulfhydrase, EC 4.4.1.1
   L-cysteine + H2O -> Hydrogen sulfide + Ammonium + Pyruvate  (cytoplasm)
   Genes: BN1080_RS03775

6. cysteine synthase, EC 2.5.1.47
   O-Acetyl-L-serine + Hydrogen sulfide -> Acetate + L-cysteine + H+  (cytoplasm)
   Genes: BN1080_RS00030

7. Cysteine Transaminase, EC 2.6.1.1, 2.6.1.3
   2-Oxoglutarate + L-cysteine <-> L-glutamate + 3-mercaptopyruvate  (cytoplasm)
   Genes: BN1080_RS00985 or BN1080_RS07540 or BN1080_RS12995

8. 2-keto-4-methylthiobutyrate transamination, EC 2.6.1.5, 2.6.1.57
   2-keto-4-methylthiobutyrate + L-glutamate -> 2-Oxoglutarate + L-methionine  (cytoplasm)
   Genes: BN1080_RS02740

9. Methionine Adenosyltransferase, EC 2.5.1.6
   ATP + H2O + L-methionine -> S-Adenosyl-L-methionine + phosphate + Diphosphate  (cytoplasm)
   Genes: BN1080_RS10950

10. S-Adenosyl-L-methionine DNA cytosine-5--methyltransferase
   S-Adenosyl-L-methionine + DNA cytosine -> S-Adenosyl-L-homocysteine + DNA 5-methylcytosine + H+  (cytoplasm)
   Genes: BN1080_RS01125 or BN1080_RS03760

11. S-adenosylhomocysteine nucleosidase reversible, EC 3.2.2.9
   S-Adenosyl-L-homocysteine + H2O <-> Adenine + S-Ribosyl-L-homocysteine  (cytoplasm)
   Genes: BN1080_RS08735 or BN1080_RS09510

12. S-ribosylhomocysteine cleavage enzyme, EC 4.4.1.21
   S-Ribosyl-L-homocysteine -> 4,5-dihydroxy-2,3-pentanedione + L-homocysteine  (cytoplasm)
   Genes: BN1080_RS03765

13. Cystathionine Beta-Synthase, EC 4.2.1.22
   L-homocysteine + L-serine -> L-cystathionine + H2O  (cytoplasm)
   Genes: BN1080_RS03770

14. Cystathionine G-Lyase, EC 4.4.1.1
   L-cystathionine + H2O -> 2-Oxobutanoate + L-cysteine + Ammonium  (cytoplasm)
   Genes: BN1080_RS03775

15. O-succinylhomoserine lyase (L-cysteine), EC 2.5.1.48
   L-cysteine + O-Succinyl-L-homoserine -> L-cystathionine + H+ + Succinate  (cytoplasm)
   Genes: BN1080_RS03430 or BN1080_RS05575

16. cystathionine b-lyase, EC 4.4.1.8
   L-cystathionine + H2O -> L-homocysteine + Ammonium + Pyruvate  (cytoplasm)
   Genes: BN1080_RS05255 or BN1080_RS04875

17. 5-MethyltetrahydrofolateL-homocysteine S-methyltransferase, EC 2.1.1.13
   5-Methyltetrahydrofolate + L-homocysteine <-> H+ + L-methionine + 5,6,7,8-Tetrahydrofolate  (cytoplasm)
   Genes: BN1080_RS14195

18. methionine g lyase, EC 4.4.1.11
   H2O + L-methionine -> 2-Oxobutanoate + Methanethiol + Ammonium  (cytoplasm)
   Genes: BN1080_RS10665

19. L-methionine-S-oxide reductase, reversible, EC 1.8.4.13, 1.8.4.14
   L-Methionine Sulfoxide + Reduced thioredoxin <-> H2O + L-methionine + Oxidized thioredoxin  (cytoplasm)
   Genes: BN1080_RS12925 or BN1080_RS02790 or BN1080_RS07950 or BN1080_RS07815 or BN1080_RS10660

20. O-succinylhomoserine lyase (H2S), irreversible, EC 4.2.99.9
   Hydrogen sulfide + O-Succinyl-L-homoserine -> H+ + L-homocysteine + Succinate  (cytoplasm)
   Genes: BN1080_RS05575 or BN1080_RS03430

21. L-methionine-R-sulfoxide reductase, EC 1.8.4.14
   L-methionine-R-sulfoxide + Reduced thioredoxin -> H2O + L-methionine + Oxidized thioredoxin  (cytoplasm)
   Genes: BN1080_RS10660

22. RE3009C
   Phosphoadenosine phosphosulfate + Reduced thioredoxin -> 2 H+ + adenosine 3,5-bismonophosphate(4-) + Sulfite + Oxidized thioredoxin  (cytoplasm)
   Genes: BN1080_RS11390 or BN1080_RS10235 or BN1080_RS12070

23. Serine acetyltransferase (EC 2.3.1.30)
   Acetyl-CoA + L-serine -> O-Acetyl-L-serine + CoA  (cytoplasm)
   Genes: BN1080_RS16830

24. L-Serine Ammonia-Lyase Ec:4.3.1.17
   L-serine -> Ammonium + Pyruvate  (cytoplasm)
   Genes: (BN1080_RS06635 and BN1080_RS06640) or BN1080_RS07115